A KEGG organism pathway
Organism: Tatumella citrea (Prokaryotes > Bacteria > Enterobacteria > Tatumella)
Projected from a reference pathway through KEGG orthologs, so not all of it need apply to this organism.

## Reactions
5-Fluoromuconolactone => 2-Maleylacetate. 5-Fluoromuconolactone + H2O <=> 2-Maleylacetate + Hydrofluoric acid (R08120, EC 3.1.1.45). Catalysed by carboxymethylenebutenolidase: A7K98_18570.
4-Fluoromuconolactone => 2-Maleylacetate. 4-Fluoromuconolactone + H2O <=> 2-Maleylacetate + Hydrofluoric acid (R08121, EC 3.1.1.45). Catalysed by carboxymethylenebutenolidase: A7K98_18570.

This pathway is Fluorobenzoate degradation - Tatumella citrea.
KEGG pathway tci00364
Class: Metabolism > Xenobiotics biodegradation and metabolism
